stachyose degradation

Organism: Panicum hallii
Source: PhalliiCyc enzyme list, placed on PMN pathways by enzyme name (computationally predicted pathway/genome database)

Identifier: PWY-6527
Pathway class: Sugar Degradation
Evidence in the reference record: computational

Summary (from the reference record of this pathway):
Translocation of raffinose and stachyose is pronounced in members of the Cucurbitaceae family. One of the photosynthetic products in Cucurbitaceae is translocated as raffinose and stachyose [PMID 12943544]. Galactose metabolism in fruits is poorly understood as compared to sucrose metabolism, Cucurbitaceae plants are excellent models to elucidate the various pathways of galactose metabolism, particularly those involved in fruit ripening [PMID 16829585]. This pathway describes the degradation of stachyose and raffinose and recruitment of α-D-galactose into the fruit sink where a series of enzymes phosphorylate them. Free galactose is not present in the sink tissues. The raffinose and stachyose oligosaccharides are first subjected to α-galactosidase activity, which release free galactose into the sink tissue. The pathway begins by the hydrolytic removal of α-D-galactose and is translocated into the fruit sink [PMID 16662141].

Reaction steps:
1. stachyose + H2O => raffinose + α-D-galactopyranose (EC 3.2.1.22; RXN-11501)
   no enzyme is linked to this step in the database
2. raffinose + H2O => α-D-galactopyranose + sucrose (EC 3.2.1; RXN-11502)
   no enzyme is linked to this step in the database
3. α-D-galactopyranose + ATP => H+ + α-D-galactose 1-phosphate + ADP (EC 2.7.1.6; GALACTOKIN-RXN)
   enzyme: galactokinase, encoded by Pahal.9G022800
   follows step 4
4. H+ + α-D-galactose 1-phosphate + UTP => UDP-α-D-galactose + diphosphate (EC 2.7.7.10, 2.7.7.64; UTPHEXPURIDYLYLTRANS-RXN)
   enzyme: UDP-galactose pyrophosphorylase, encoded by Pahal.2G039100, Pahal.4G025100
   follows step 5
5. UDP-α-D-galactose <=> UDP-α-D-glucose (EC 5.1.3.2; UDPGLUCEPIM-RXN)
   enzyme: UDP-glucose 4-epimerase, encoded by Pahal.3G151900, Pahal.2G228300, Pahal.2G339100, Pahal.6G174500
6. UDP-α-D-glucose + α-D-galactose 1-phosphate => UDP-α-D-galactose + α-D-glucopyranose 1-phosphate (EC 2.7.7.12; GALACTURIDYLYLTRANS-RXN)
   no enzyme is linked to this step in the database
   follows step 3
7. α-D-glucopyranose 1-phosphate + UTP + H+ <=> UDP-α-D-glucose + diphosphate (EC 2.7.7.64, 2.7.7.9; GLUC1PURIDYLTRANS-RXN)
   no enzyme is linked to this step in the database
   follows step 5, 3

Genes (7): Pahal.9G022800, Pahal.2G039100, Pahal.4G025100, Pahal.3G151900, Pahal.2G228300, Pahal.2G339100, Pahal.6G174500
